Photosynthesis > photophosphorylation > chlororespiration > NADH dehydrogenase-like (NDH) complex > subcomplex A > component NdhI
Cardamine hirsuta, MapMan bin assignment (PLAZA 5.0)

Identifier: 1.1.8.1.2.2
Parent bin: Photosynthesis > photophosphorylation > chlororespiration > NADH dehydrogenase-like (NDH) complex > subcomplex A

Genes assigned to this bin (1):
- CARHR282460
